EMBL GEMs Lactobacillus parafarraginis DSM 18390 JCM 14109: NAD Metabolism
Organism: Lactobacillus parafarraginis DSM 18390 JCM 14109
3 reactions and 2 genes.
The model file names no subsystems; reactions are grouped by the subsystem or pathway that their identifiers have in BiGG, VMH, KEGG or MetaCyc, so a group may be only a fragment of its pathway.

reaction | equation | compartment | EC | gene rule | PMID
NADS2: Nicotinate-mononucleotide adenylyltransferase | ATP + Deamino-NAD+ + L-Glutamine + H2O => AMP + L-Glutamate + H+ + Nicotinamide adenine dinucleotide + Diphosphate | cytosol | 6.3.5.1 | WP_008210917.1 | -
NMNHYD: Nicotinamide ribonucleotide phosphohydrolase | H2O + NMN => Phosphate + N Ribosylnicotinamide C11H15N2O5 | cytosol | 3.1.3.5 | WP_054732582.1 | -
PNP: Purine nucleoside phosphorylase | Phosphate + N Ribosylnicotinamide C11H15N2O5 <=> H+ + Nicotinamide + Alpha-D-Ribose 1-phosphate | cytosol | 2.4.2.1 | - | -

Genes: WP_008210917.1, WP_054732582.1